Molybdopterin biosynthesis in Pusillimonas T7-7

Genome GCF_000209655.1 (Betaproteobacteria); 10 of 12 orthologous groups present.

- ModA, ABC-type molybdate transport system, periplasmic component (COG0725): PT7_RS00400 (WP_013741173.1, 251 aa)
- ModB, ABC-type molybdate transport system, permease component (COG4149): PT7_RS00405 (WP_013741174.1, 229 aa)
- MoaA, GTP 3',8-cyclase MoaA (COG2896; EC 4.1.99.22): PT7_RS10235 (WP_013743171.1, 360 aa)
- MoaC, Molybdenum cofactor biosynthesis enzyme MoaC (COG0315; EC 4.6.1.17): PT7_RS10205 (WP_013743165.1, 165 aa)
- MoaE, Molybdopterin synthase catalytic subunit MoaE (COG0314; EC 2.8.1.12): PT7_RS10215 (WP_013743167.1, 156 aa)
- MoaD, Molybdopterin synthase sulfur carrier subunit MoaD (COG1977; EC 2.8.1.12): PT7_RS10210 (WP_013743166.1, 83 aa)
- MobA, Molybdopterin-guanine dinucleotide biosynthesis protein A (COG0746; EC 2.7.7.77): PT7_RS10230 (WP_148255919.1, 210 aa)
- ThiF, Molybdopterin biosynthesis adenylyltransferase (COG0476; EC 2.7.7.80): PT7_RS16225 (WP_041682803.1, 259 aa)
- MoeA, Molybdopterin Mo-transferase (COG0303; EC 2.10.1.1): PT7_RS10225 (WP_013743169.1, 401 aa)
- MoaB, Molybdopterin adenylyltransferase MoaB/MogA (COG0521; EC 2.7.7.75): PT7_RS09980 (WP_049790300.1, 217 aa), PT7_RS10220 (WP_013743168.1, 172 aa)
Not found in this genome: ModC (COG4148), MobB (COG1763)
